L-arginine degradation via ADI pathway in Petrotoga halophila DSM 16923

Class: Amino-acid degradation. Proteins placed by automatic annotation (unreviewed entries).

Sub-pathway: carbamoyl phosphate from L-arginine
Step 1 of 2: arginine deiminase (EC 3.5.3.6). Genes: arcA (AA81_06095, A0A2S5EHQ1)
  L-arginine + H2O = L-citrulline + NH4(+) [RHEA:19597]
